One subsystem of EMBL GEMs Microbacterium trichothecenolyticum DSM 8608, a genome-scale metabolic model of Microbacterium trichothecenolyticum DSM 8608: 3 reactions and 4 genes.
The model file names no subsystems; reactions are grouped by the subsystem or pathway that their identifiers have in BiGG, VMH, KEGG or MetaCyc, so a group may be only a fragment of its pathway.

1. HPA permease
   H+ [periplasm] + 3 Hydroxyphenylacetic acid [periplasm] -> H+ [cytosol] + 3 Hydroxyphenylacetic acid [cytosol]
   Genes: WP_045296949.1 or WP_045301257.1

2. HPA monooxygenase, EC 1.14.14.9
   H+ + Nicotinamide adenine dinucleotide - reduced + O2 + 3 Hydroxyphenylacetic acid -> H2O + Nicotinamide adenine dinucleotide + 3-4-Dihydroxyphenylacetate  (cytosol)

3. Phenylacetic acid transport via outer membrane porin
   Phenylacetic acid [extracellular space] <-> Phenylacetic acid [periplasm]
   Genes: WP_045298472.1 or WP_045300510.1

Genes: WP_045296949.1, WP_045301257.1, WP_045298472.1, WP_045300510.1

Subsystem: Aromatic Acid Breakdown